One subsystem of EMBL GEMs Microbulbifer thermotolerans DAU221, a genome-scale metabolic model of Microbulbifer thermotolerans DAU221: 13 reactions and 11 genes.
The model file names no subsystems; reactions are grouped by the subsystem or pathway that their identifiers have in BiGG, VMH, KEGG or MetaCyc, so a group may be only a fragment of its pathway.

1. Homoserine O trans acetylase, EC 2.3.1.31
   Acetyl-CoA + L-Homoserine <=> CoA + O Acetyl L homoserine  (cytosol)
   Genes: A3224_RS12480 [WP_067155180_1] or (metX [WP_067150251_1] and metW [WP_067150254_1])

2. O acetylhomoserine  thiol  lyase, EC 2.5.1.49
   Hydrogen sulfide + O Acetyl L homoserine => Acetate + H+ + L-Homocysteine  (cytosol)
   Genes: A3224_RS05860 [WP_067152492_1] or A3224_RS12480 [WP_067155180_1]

3. Adenosylhomocysteinase, EC 3.3.1.1
   S-Adenosyl-L-homocysteine + H2O <=> Adenosine + L-Homocysteine  (cytosol)
   Genes: ahcY [WP_067158089_1]

4. Methionine synthase, EC 2.1.1.13
   5-Methyltetrahydrofolate + L-Homocysteine => H+ + L-Methionine + 5,6,7,8-Tetrahydrofolate  (cytosol)
   Genes: metH [WP_067153089_1] or metE [WP_067154714_1]

5. Methionine adenosyltransferase, EC 2.5.1.6
   ATP + H2O + L-Methionine => S-Adenosyl-L-methionine + Phosphate + Diphosphate  (cytosol)
   Genes: metK [WP_067156215_1]

6. Cytosine 5 methyltransferase, EC 2.1.1.37
   S-Adenosyl-L-methionine + Cytosine <=> S-Adenosyl-L-homocysteine + H+ + 5-Methylcytosine  (cytosol)

7. Methionine oxidation (spontaneous)
   Hydrogen peroxide + L-Methionine => H2O + L-Methionine Sulfoxide  (cytosol)
   Genes: none (spontaneous)

8. L-methionine-S-oxide reductase, EC 1.8.4.14
   L-Methionine Sulfoxide + Reduced thioredoxin => H2O + L-Methionine + Oxidized thioredoxin  (cytosol)
   Genes: (trxA [WP_067150267_1] and msrA [WP_067153040_1]) or (msrA [WP_067153040_1] and trxA [WP_067154276_1])

9. Methionine oxidation 2 (spontaneous)
   Hydrogen peroxide + L-Methionine => H2O + L-methionine-R-sulfoxide  (cytosol)
   Genes: none (spontaneous)

10. L-methionine-R-sulfoxide reductase, EC 1.8.4.14
   L-methionine-R-sulfoxide + Reduced thioredoxin => H2O + L-Methionine + Oxidized thioredoxin  (cytosol)
   Genes: msrB [WP_067153767_1] or (trxA [WP_067150267_1] and msrB [WP_082817389_1]) or (trxA [WP_067154276_1] and msrB [WP_082817389_1])

11. METS, EC 2.1.1.13
   5-Methyltetrahydrofolate + L-Homocysteine => L-Methionine + 5,6,7,8-Tetrahydrofolate  (cytosol)
   Genes: metH [WP_067153089_1] or metE [WP_067154714_1]

12. Metb1, EC 2.5.1.48
   L-Cysteine + O Acetyl L homoserine => Acetate + L-Cystathionine + H+  (cytosol)

13. Cystathionine b-lyase, EC 4.4.1.8
   L-Cystathionine + H2O => L-Homocysteine + Ammonium + Pyruvate  (cytosol)
   Genes: A3224_RS12480 [WP_067155180_1]

Subsystem: Methionine Metabolism